Tryptophan metabolism - Aeromonas schubertii
KEGG pathway asr00380
Organism: Aeromonas schubertii (Prokaryotes > Bacteria > other Gammaproteobacteria > Aeromonas)
Derived from the reference map by orthology, which does not show that the pathway is active here.
Only part of this genome's gene assignments is listed here.
Class: Metabolism > Amino acid metabolism

Reactions:
3-Hydroxyanthranilate => Cinnavalininate. 2 3-Hydroxyanthranilate + 4 Oxygen <=> Cinnavalininate + 2 Superoxide + 2 Hydrogen peroxide + 2 H+ (R02670, EC 1.11.1.21, 1.11.1.6). Catalysed by catalase: WL1483_4873; catalase-peroxidase: katG1 (WL1483_4213).
(Indol-3-yl)acetamide => Indole-3-acetate. (Indol-3-yl)acetamide + H2O <=> Indole-3-acetate + Ammonia (R03096, EC 3.5.1.4). Catalysed by amidase: WL1483_4130.
2-Oxoadipate => Glutaryl-CoA. 2-Oxoadipate + CoA + NAD+ <=> Glutaryl-CoA + CO2 + NADH + H+ (R01933, EC 1.2.1.-). Catalysed by dihydrolipoyl dehydrogenase: lpd (WL1483_2426); 2-oxoglutarate dehydrogenase E2 component (dihydrolipoamide succinyltransferase): sucB (WL1483_1912).
Glutaryl-CoA => Crotonoyl-CoA. Glutaryl-CoA + Electron-transferring flavoprotein <=> Crotonoyl-CoA + Reduced electron-transferring flavoprotein + CO2 (R02488, EC 1.3.8.6). Catalysed by glutaryl-CoA dehydrogenase: gcdH (WL1483_4928).
Crotonoyl-CoA => (S)-3-Hydroxybutanoyl-CoA. (S)-3-Hydroxybutanoyl-CoA <=> Crotonoyl-CoA + H2O (R03026, EC 4.2.1.17). Catalysed by 3-hydroxyacyl-CoA dehydrogenase / enoyl-CoA hydratase / 3-hydroxybutyryl-CoA epimerase: fadJ (WL1483_2440); 3-hydroxyacyl-CoA dehydrogenase / enoyl-CoA hydratase / 3-hydroxybutyryl-CoA epimerase / enoyl-CoA isomerase: fadB (WL1483_3914).
(S)-3-Hydroxybutanoyl-CoA => Acetoacetyl-CoA. (S)-3-Hydroxybutanoyl-CoA + NAD+ <=> Acetoacetyl-CoA + NADH + H+ (R01975, EC 1.1.1.35). Catalysed by 3-hydroxyacyl-CoA dehydrogenase / enoyl-CoA hydratase / 3-hydroxybutyryl-CoA epimerase: fadJ; 3-hydroxyacyl-CoA dehydrogenase / enoyl-CoA hydratase / 3-hydroxybutyryl-CoA epimerase / enoyl-CoA isomerase: fadB.
Acetoacetyl-CoA => Acetyl-CoA. 2 Acetyl-CoA <=> CoA + Acetoacetyl-CoA (R00238, EC 2.3.1.9). Catalysed by acetyl-CoA C-acetyltransferase: WL1483_4713.
